16bestgem Desmarestia herbacea MALE: pyrimidine deoxyribonucleotides de novo biosynthesis I
Organism: Desmarestia herbacea
8 reactions and 57 genes.

reaction | equation | compartment | EC | gene rule | PMID
ribonucleoside-diphosphate reductase activity, thioredoxin disulfide as acceptor | CDP + a reduced thioredoxin → dCDP + an oxidized thioredoxin + H2O | cytosol | - | (D_herbacea_M_contig24_6445_1) or (D_herbacea_M_contig103_513_1) or (D_herbacea_M_contig107_722_1 and D_herbacea_M_contig85_15380_1 and D_herbacea_M_contig503_12003_1 and D_herbacea_M_contig755_14642_1) or (D_herbacea_M_contig48_11507_1) or (D_herbacea_M_contig107_722_1) or (D_herbacea_M_contig755_14642_1) or (D_herbacea_M_contig128_1826_1) or (D_herbacea_M_contig85_15380_1) or (D_herbacea_M_contig5_11895_1) or (D_herbacea_M_contig503_12002_1) or (D_herbacea_M_contig503_12003_1) or (D_herbacea_M_contig107_724_1) or (D_herbacea_M_contig128_1826_1 and D_herbacea_M_contig503_12002_1) or (D_herbacea_M_contig107_722_1 and D_herbacea_M_contig85_15380_1) or (D_herbacea_M_contig107_723_1) | -
nucleoside diphosphate kinase | ATP + dCDP → ADP + dCTP | cytosol | - | (D_herbacea_M_contig5_11907_1 and D_herbacea_M_contig372_9581_1) or (D_herbacea_M_contig2_4855_1) or (D_herbacea_M_contig85_15380_1) or (D_herbacea_M_contig217_5760_1) or (D_herbacea_M_contig372_9581_1) or (D_herbacea_M_contig5_11907_1) or (D_herbacea_M_contig143_2584_1) or (D_herbacea_M_contig38_9689_1) or (D_herbacea_M_contig125_1720_1) or (D_herbacea_M_contig298_7952_1 and D_herbacea_M_contig343_9076_1) or (D_herbacea_M_contig107_722_1) or (D_herbacea_M_contig107_722_1 and D_herbacea_M_contig85_15380_1) or (D_herbacea_M_contig755_14642_1) or (D_herbacea_M_contig343_9076_1) or (D_herbacea_M_contig298_7952_1) or (D_herbacea_M_contig107_724_1) or (D_herbacea_M_contig225_6031_1) or (D_herbacea_M_contig416_10547_1) or (D_herbacea_M_contig503_12003_1) or (D_herbacea_M_contig107_722_1 and D_herbacea_M_contig85_15380_1 and D_herbacea_M_contig503_12003_1 and D_herbacea_M_contig755_14642_1) or (D_herbacea_M_contig11_917_1) or (D_herbacea_M_contig1_43_1) or (D_herbacea_M_contig107_723_1) | -
ribonucleoside-diphosphate reductase activity, thioredoxin disulfide as acceptor | UDP + a reduced thioredoxin → dUDP + an oxidized thioredoxin + H2O | cytosol | - | (D_herbacea_M_contig128_1826_1) or (D_herbacea_M_contig107_724_1) or (D_herbacea_M_contig103_513_1) or (D_herbacea_M_contig755_14642_1) or (D_herbacea_M_contig5_11895_1) or (D_herbacea_M_contig85_15380_1) or (D_herbacea_M_contig24_6445_1) or (D_herbacea_M_contig107_722_1) or (D_herbacea_M_contig48_11507_1) or (D_herbacea_M_contig107_722_1 and D_herbacea_M_contig85_15380_1 and D_herbacea_M_contig503_12003_1 and D_herbacea_M_contig755_14642_1) or (D_herbacea_M_contig128_1826_1 and D_herbacea_M_contig503_12002_1) or (D_herbacea_M_contig107_722_1 and D_herbacea_M_contig85_15380_1) or (D_herbacea_M_contig503_12002_1) or (D_herbacea_M_contig503_12003_1) or (D_herbacea_M_contig107_723_1) | -
nucleoside diphosphate kinase | ATP + dUDP → ADP + dUTP | cytosol | - | (D_herbacea_M_contig125_1720_1) or (D_herbacea_M_contig343_9076_1) or (D_herbacea_M_contig107_722_1) or (D_herbacea_M_contig2_4855_1) or (D_herbacea_M_contig298_7952_1) or (D_herbacea_M_contig38_9689_1) or (D_herbacea_M_contig217_5760_1) or (D_herbacea_M_contig107_724_1) or (D_herbacea_M_contig85_15380_1) or (D_herbacea_M_contig5_11907_1) or (D_herbacea_M_contig225_6031_1) or (D_herbacea_M_contig416_10547_1) or (D_herbacea_M_contig755_14642_1) or (D_herbacea_M_contig143_2584_1) or (D_herbacea_M_contig372_9581_1) or (D_herbacea_M_contig107_722_1 and D_herbacea_M_contig85_15380_1) or (D_herbacea_M_contig107_722_1 and D_herbacea_M_contig85_15380_1 and D_herbacea_M_contig503_12003_1 and D_herbacea_M_contig755_14642_1) or (D_herbacea_M_contig5_11907_1 and D_herbacea_M_contig372_9581_1) or (D_herbacea_M_contig298_7952_1 and D_herbacea_M_contig343_9076_1) or (D_herbacea_M_contig503_12003_1) or (D_herbacea_M_contig11_917_1) or (D_herbacea_M_contig1_43_1) or (D_herbacea_M_contig107_723_1) | -
nucleotide diphosphatase | dUTP + H2O → H+ + dUMP + diphosphate | cytosol | - | (D_herbacea_M_contig152_3046_1) or (D_herbacea_M_contig77_14738_1) or (D_herbacea_M_contig58_12980_1) or (D_herbacea_M_contig350_9219_1) or (D_herbacea_M_contig209_5441_1) or (D_herbacea_M_contig61_13441_1) or (D_herbacea_M_contig208_5418_1) or (D_herbacea_M_contig183_4335_1) or (D_herbacea_M_contig197_4747_1) or (D_herbacea_M_contig197_4748_1) or (D_herbacea_M_contig344_9078_1) or (D_herbacea_M_contig3_8058_1) or (D_herbacea_M_contig252_6769_1) or (D_herbacea_M_contig152_3045_1) or (D_herbacea_M_contig45_11081_1) or (D_herbacea_M_contig74_14536_1) or (D_herbacea_M_contig197_4746_1 and D_herbacea_M_contig197_4747_1) or (D_herbacea_M_contig152_3045_1 and D_herbacea_M_contig152_3046_1) or (D_herbacea_M_contig74_14536_1 and D_herbacea_M_contig74_14537_1) or (D_herbacea_M_contig21_5514_1) or (D_herbacea_M_contig236_6385_1) or (D_herbacea_M_contig30_8180_1) or (D_herbacea_M_contig31_8387_1) or (D_herbacea_M_contig104_595_1) or (D_herbacea_M_contig330_8886_1) | -
5,10-Methylenetetrahydrofolate:dUMP C-methyltransferase | a 5,10-methylenetetrahydrofolate + dUMP → dTMP + a 7,8-dihydrofolate | cytosol | - | (D_herbacea_M_contig120_1519_1) or (D_herbacea_M_contig50_11978_1) or (D_herbacea_M_contig99_16261_1) or (D_herbacea_M_contig282_7683_1) or (D_herbacea_M_contig107_711_1) or (D_herbacea_M_contig24_6430_1) | -
ATP:dTMP phosphotransferase | ATP + dTMP → ADP + dTDP | cytosol | - | (D_herbacea_M_contig9_15693_1) or (D_herbacea_M_contig22_5902_1) | -
nucleoside diphosphate kinase | ATP + dTDP → dTTP + ADP | cytosol | - | (D_herbacea_M_contig85_15380_1) or (D_herbacea_M_contig2_4855_1) or (D_herbacea_M_contig217_5760_1) or (D_herbacea_M_contig372_9581_1) or (D_herbacea_M_contig5_11907_1) or (D_herbacea_M_contig143_2584_1) or (D_herbacea_M_contig38_9689_1) or (D_herbacea_M_contig125_1720_1) or (D_herbacea_M_contig298_7952_1 and D_herbacea_M_contig343_9076_1) or (D_herbacea_M_contig107_722_1) or (D_herbacea_M_contig343_9076_1) or (D_herbacea_M_contig298_7952_1) or (D_herbacea_M_contig107_724_1) or (D_herbacea_M_contig225_6031_1) or (D_herbacea_M_contig416_10547_1) or (D_herbacea_M_contig755_14642_1) or (D_herbacea_M_contig107_722_1 and D_herbacea_M_contig85_15380_1) or (D_herbacea_M_contig107_722_1 and D_herbacea_M_contig85_15380_1 and D_herbacea_M_contig503_12003_1 and D_herbacea_M_contig755_14642_1) or (D_herbacea_M_contig5_11907_1 and D_herbacea_M_contig372_9581_1) or (D_herbacea_M_contig503_12003_1) or (D_herbacea_M_contig11_917_1) or (D_herbacea_M_contig1_43_1) or (D_herbacea_M_contig107_723_1) | -

Genes: D_herbacea_M_contig24_6445_1, D_herbacea_M_contig103_513_1, D_herbacea_M_contig107_722_1, D_herbacea_M_contig85_15380_1, D_herbacea_M_contig503_12003_1, D_herbacea_M_contig755_14642_1, D_herbacea_M_contig48_11507_1, D_herbacea_M_contig128_1826_1, D_herbacea_M_contig5_11895_1, D_herbacea_M_contig503_12002_1, D_herbacea_M_contig107_724_1, D_herbacea_M_contig107_723_1, D_herbacea_M_contig5_11907_1, D_herbacea_M_contig372_9581_1, D_herbacea_M_contig2_4855_1, D_herbacea_M_contig217_5760_1, D_herbacea_M_contig143_2584_1, D_herbacea_M_contig38_9689_1, D_herbacea_M_contig125_1720_1, D_herbacea_M_contig298_7952_1, D_herbacea_M_contig343_9076_1, D_herbacea_M_contig225_6031_1, D_herbacea_M_contig416_10547_1, D_herbacea_M_contig11_917_1, D_herbacea_M_contig1_43_1, D_herbacea_M_contig9_15693_1, D_herbacea_M_contig22_5902_1, D_herbacea_M_contig152_3046_1, D_herbacea_M_contig77_14738_1, D_herbacea_M_contig58_12980_1, D_herbacea_M_contig350_9219_1, D_herbacea_M_contig209_5441_1, D_herbacea_M_contig61_13441_1, D_herbacea_M_contig208_5418_1, D_herbacea_M_contig183_4335_1, D_herbacea_M_contig197_4747_1, D_herbacea_M_contig197_4748_1, D_herbacea_M_contig344_9078_1, D_herbacea_M_contig3_8058_1, D_herbacea_M_contig252_6769_1, D_herbacea_M_contig152_3045_1, D_herbacea_M_contig45_11081_1, D_herbacea_M_contig74_14536_1, D_herbacea_M_contig197_4746_1, D_herbacea_M_contig74_14537_1, D_herbacea_M_contig21_5514_1, D_herbacea_M_contig236_6385_1, D_herbacea_M_contig30_8180_1, D_herbacea_M_contig31_8387_1, D_herbacea_M_contig104_595_1, D_herbacea_M_contig330_8886_1, D_herbacea_M_contig120_1519_1, D_herbacea_M_contig50_11978_1, D_herbacea_M_contig99_16261_1, D_herbacea_M_contig282_7683_1, D_herbacea_M_contig107_711_1, D_herbacea_M_contig24_6430_1